# Influenza A - Coturnix japonica (Japanese quail)
KEGG pathway cjo05164
Organism: Coturnix japonica (Japanese quail) (Eukaryotes > Animals > Birds > Galliformes)
Projected from a reference pathway through KEGG orthologs, so not all of it need apply to this organism.
Class: Human Diseases > Infectious disease: viral

Interactions and regulation (reference wiring, genes placed by orthology)
Key: -> activation, -| inhibition, => induced expression, =| repressed expression, --- binding, -+- dissociation, ..> indirect effect, -/- lost interaction, ... state change.
DNAJC3 -| EIF2AK2
EIF2AK2 phosphorylates EIF2S1
TLR4 -> TICAM1
TICAM1 -> CHUK/IKBKB (indirect effect)
CHUK/IKBKB phosphorylates NFKBIA
NFKBIA -+- NFKB1/107307430 [RELA]
NFKB1/107307430 [RELA] => 107323637 [IL1B]; IL6; IL12A/IL12B/107306820 [IL12B]; 107313501 [IL8]/107313502 [IL8]; 107322624 [CCL5]; 107306162 [IFNA]
TLR7 -> MYD88
MYD88 -> IRAK4
IRAK4 -> CHUK/IKBKB; CHUK
CHUK is linked to IRF7 (relation type not given)
IRF7 => 107306162 [IFNA]
TLR3 -> TICAM1
IFIH1 -> MAVS
MAVS -> CHUK/IKBKB (indirect effect)
MAVS -> TRAF3
TRAF3 -> the complex of TBK1 + IKBKE
CALCOCO2 -| TBK1
107306162 [IFNA] -> IFNAR1/IFNAR2
IFNAR1/IFNAR2 --- JAK1/TYK2
JAK1/TYK2 -> STAT1/STAT2 (phosphorylation)
IFNG -> IFNGR1/IFNGR2
IFNGR1/IFNGR2 --- JAK1/JAK2
JAK1/JAK2 -> STAT1 (phosphorylation)
SOCS3 -| STAT1/STAT2
TNFSF10 -> 107314696 [TNFRSF10A_B]/107323583 [TNFRSF10A_B]
107314696 [TNFRSF10A_B]/107323583 [TNFRSF10A_B] -> the complex of FADD + TRADD
the complex of FADD + TRADD -> CASP8/107316524 [CASP8]
CASP8/107316524 [CASP8] -> BID; CASP3
BID -> BAK1
BAK1 -> CYCS
CYCS -> CASP9
CASP9 -> CASP3
107322632 [CASP1] -> 107323637 [IL1B]; IL18 (indirect effect)
PIK3R3 group (PIK3R3, PIK3R1, PIK3R2, PIK3CB, PIK3CA, PIK3CD) -> Phosphatidylinositol-3,4,5-trisphosphate
Phosphatidylinositol-3,4,5-trisphosphate -> AKT1/AKT3/107307290 [AKT]
CIITA => 107307384 [MHC2] group (107307384 [MHC2], 107321546 [MHC2], 107317826 [MHC2], 107321548 [MHC2], 107321549 [MHC2], 107321554 [MHC2])
FAS -> the complex of FADD + TRADD
RSAD2 -| FDPS
APAF1 -> CASP9
PRKCA -> RAF1 (indirect effect)
RAF1 -> MAP2K1/MAP2K2 (phosphorylation)
MAP2K1/MAP2K2 -> MAPK1 (phosphorylation)

Genes
107311523: plasminogen-like [K01315; EC 3.4.21.7]
107311524: plasminogen [K01315; EC 3.4.21.7]
107319225: trypsin I-P38 [K01312; EC 3.4.21.4]
107319263: trypsin I-P1 [K01312; EC 3.4.21.4]
TMPRSS2 (107323622): transmembrane protease serine 2 [K09633; EC 3.4.21.122]
TMPRSS4 (107324261): transmembrane protease serine 4 isoform X2 [K09635; EC 3.4.21.-]
PRKCB (107320755): protein kinase C beta type isoform X1 [K19662; EC 2.7.11.13]
RNASEL (107317269): 2-5A-dependent ribonuclease [K01165]
DNAJC3 (107308010): dnaJ homolog subfamily C member 3 [K09523]
EIF2AK2 (107311230): interferon-induced, double-stranded RNA-activated protein kinase isoform X1 [K16195; EC 2.7.11.1]
EIF2S1 (107314926): eukaryotic translation initiation factor 2 subunit 1 [K03237]
TRIM25 (107322062): E3 ubiquitin/ISG15 ligase TRIM25 isoform X1 [K10652; EC 2.3.2.27]
107320350: probable E3 ubiquitin-protein ligase MID2 [K10652; EC 2.3.2.27]
107320352: E3 ubiquitin-protein ligase TRIM8-like isoform X1 [K10652; EC 2.3.2.27]
IFIH1 (107316932): interferon-induced helicase C domain-containing protein 1 isoform X1 [K12647; EC 5.6.2.6]
NLRX1 (107324206): NLR family member X1 isoform X1 [K12653]
MAVS (107314118): mitochondrial antiviral-signaling protein [K12648]
CHUK (107315625): inhibitor of nuclear factor kappa-B kinase subunit alpha [K04467; EC 2.7.11.10]
IKBKB (107323740): inhibitor of nuclear factor kappa-B kinase subunit beta [K07209; EC 2.7.11.10]
NFKBIA (107315054): NF-kappa-B inhibitor alpha [K04734]
NFKB1 (107313652): nuclear factor NF-kappa-B p105 subunit isoform X1 [K02580]
107307430: transcription factor p65-like [K04735]
CALCOCO2 (107325085): calcium-binding and coiled-coil domain-containing protein 2 [K21348]
TLR3 (107313669): toll-like receptor 3 [K05401]
TICAM1 (107325399): TIR domain-containing adapter molecule 1 [K05842]
TRAF3 (107315348): TNF receptor-associated factor 3 isoform X1 [K03174]
TBK1 (107310131): serine/threonine-protein kinase TBK1 [K05410; EC 2.7.11.10]
IKBKE (107324928): inhibitor of nuclear factor kappa-B kinase subunit epsilon isoform X1 [K07211; EC 2.7.11.10]
EP300 (107312938): histone acetyltransferase p300 [K04498; EC 2.3.1.48]
CREBBP (107320924): CREB-binding protein isoform X1 [K04498; EC 2.3.1.48]
TLR4 (107321682): toll-like receptor 4 [K10160]
TLR7 (107325922): toll-like receptor 7 precursor [K05404]
MYD88 (107308786): myeloid differentiation primary response protein MyD88 isoform X1 [K04729]
IRAK4 (107309789): interleukin-1 receptor-associated kinase 4 [K04733; EC 2.7.11.1]
IRF7 (107314507): interferon regulatory factor 7 isoform X1 [K09447]
107323637: interleukin-1 beta [K04519]
IL6 (107309150): interleukin-6 isoform X1 [K05405]
IL12A (107318422): interleukin-12 subunit alpha [K05406]
IL12B (107320334): interleukin-12 subunit beta [K05425]
107306820: interleukin-12 subunit beta-like [K05425]
107313501: interleukin-8-like [K10030]
107313502: interleukin-8 [K10030]
107322624: C-C motif chemokine 5-like [K12499]
107306162: interferon kappa-like [K05414]
IFNAR1 (107322958): interferon alpha/beta receptor 1 isoform X1 [K05130]
IFNAR2 (107322936): interferon alpha/beta receptor 2 isoform X1 [K05131]
JAK1 (107317736): tyrosine-protein kinase JAK1 [K11217; EC 2.7.10.2]
TYK2 (107307223): non-receptor tyrosine-protein kinase TYK2 [K11219; EC 2.7.10.2]
SOCS3 (107322171): suppressor of cytokine signaling 3 [K04696]
STAT1 (107316322): signal transducer and activator of transcription 1-alpha/beta isoform X1 [K11220]
STAT2 (107325845): signal transducer and activator of transcription 2 isoform X1 [K11221]
107323611: interferon-induced GTP-binding protein Mx [K14754]
ADAR (107324489): double-stranded RNA-specific adenosine deaminase isoform X1 [K12968; EC 3.5.4.37]
107318588: protein PML-like isoform X1 [K10054; EC 2.3.2.-]
PML (107318590): protein PML isoform X1 [K10054; EC 2.3.2.-]
IFNG (107310263): interferon gamma [K04687]
IFNGR1 (107311677): interferon gamma receptor 1 [K05132]
IFNGR2 (107323014): interferon gamma receptor 2 [K05133]
JAK2 (107306093): tyrosine-protein kinase JAK2 isoform X1 [K04447; EC 2.7.10.2]
CIITA (107320854): MHC class II transactivator isoform X1 [K08060; EC 2.7.11.1]
107307384: HLA class II histocompatibility antigen, DR alpha chain-like [K06752]
107321546: class II histocompatibility antigen, B-L beta chain-like precursor [K06752]
107317826: class II histocompatibility antigen, B-L beta chain-like isoform X1 [K06752]
107321548: class II histocompatibility antigen, M alpha chain isoform X1 [K06752]
107321549: HLA class II histocompatibility antigen, DM beta chain-like [K06752]
107321554: LOW QUALITY PROTEIN: class II histocompatibility antigen, B-L beta chain-like [K06752]
107322632: caspase-1-like isoform X2 [K01370; EC 3.4.22.36]
IL18 (107324129): LOW QUALITY PROTEIN: interleukin-18 [K05482]
PIK3R3 (107317608): phosphatidylinositol 3-kinase regulatory subunit gamma isoform X1 [K02649]
PIK3R1 (107305909): phosphatidylinositol 3-kinase regulatory subunit alpha isoform X1 [K02649]
PIK3R2 (107325533): phosphatidylinositol 3-kinase regulatory subunit beta [K02649]
PIK3CB (107317945): phosphatidylinositol 4,5-bisphosphate 3-kinase catalytic subunit beta isoform [K00922; EC 2.7.1.153]
PIK3CA (107318114): phosphatidylinositol 4,5-bisphosphate 3-kinase catalytic subunit alpha isoform [K00922; EC 2.7.1.153]
PIK3CD (107323497): LOW QUALITY PROTEIN: phosphatidylinositol 4,5-bisphosphate 3-kinase catalytic subunit delta isoform [K00922; EC 2.7.1.153]
107307290: RAC-beta serine/threonine-protein kinase-like [K04456; EC 2.7.11.1]
AKT1 (107315293): RAC-alpha serine/threonine-protein kinase [K04456; EC 2.7.11.1]
AKT3 (107311258): RAC-gamma serine/threonine-protein kinase isoform X1 [K04456; EC 2.7.11.1]
CCND3 (107324823): G1/S-specific cyclin-D3 isoform X1 [K10152]
CDK4 (107325825): cyclin-dependent kinase 4 isoform X2 [K02089; EC 2.7.11.22]
CDK6 (107309074): cyclin-dependent kinase 6 isoform X1 [K02091; EC 2.7.11.22]
TNFSF10 (107318308): tumor necrosis factor ligand superfamily member 10 isoform X1 [K04721]
107314696: uncharacterized protein LOC107314696 isoform X1 [K04722]
107323583: tumor necrosis factor receptor superfamily member 10B-like [K04722]
FAS (107315904): tumor necrosis factor receptor superfamily member 6 isoform X1 [K04390]
TNFRSF1A (107319582): tumor necrosis factor receptor superfamily member 1A [K03158]
TRADD (107319056): LOW QUALITY PROTEIN: tumor necrosis factor receptor type 1-associated DEATH domain protein [K03171]
FADD (107314471): FAS-associated death domain protein [K02373]
CASP8 (107316523): caspase-8-like isoform X4 [K04398; EC 3.4.22.61]
107316524: caspase-8-like isoform X1 [K04398; EC 3.4.22.61]
BID (107315130): BH3-interacting domain death agonist isoform X2 [K04726]
BAK1 (107324870): bcl-2 homologous antagonist/killer [K14021]
VDAC1 (107320177): voltage-dependent anion-selective channel protein 1 [K05862]
SLC25A6 (107305856): ADP/ATP translocase 3 [K05863]
SLC25A5 (107312944): ADP/ATP translocase 2 [K05863]
SLC25A4 (107313279): ADP/ATP translocase 1 [K05863]
CYCS (107309196): cytochrome c [K08738]
APAF1 (107311930): apoptotic protease-activating factor 1 isoform X1 [K02084]
CASP9 (107323418): caspase-9 [K04399; EC 3.4.22.62]
CASP3 (107313280): caspase-3 [K02187; EC 3.4.22.56]
CPSF4 (107320630): cleavage and polyadenylation specificity factor subunit 4 [K14404]
PABPN1L (107319530): embryonic polyadenylate-binding protein 2 isoform X1 [K14396]
NXT2 (107312774): NTF2-related export protein 2 isoform X1 [K14285]
HNRNPUL1 (107307105): LOW QUALITY PROTEIN: heterogeneous nuclear ribonucleoprotein U-like protein 1 [K15047]
RAE1 (107323078): mRNA export factor isoform X1 [K14298]
NUP98 (107308593): nuclear pore complex protein Nup98-Nup96 isoform X1 [K14297]
RSAD2 (107312183): radical S-adenosyl methionine domain-containing protein 2 [K15045]
FDPS (107324526): LOW QUALITY PROTEIN: farnesyl pyrophosphate synthase [K00787; EC 2.5.1.1, 2.5.1.10]
PRKCA (107322193): protein kinase C alpha type isoform X1 [K02677; EC 2.7.11.13]
RAF1 (107319673): RAF proto-oncogene serine/threonine-protein kinase isoform X1 [K04366; EC 2.7.11.1]
MAP2K1 (107318921): dual specificity mitogen-activated protein kinase kinase 1 isoform X1 [K04368; EC 2.7.12.2]
MAP2K2 (107325595): dual specificity mitogen-activated protein kinase kinase 2 isoform X1 [K04369; EC 2.7.12.2]
MAPK1 (107321038): mitogen-activated protein kinase 1 [K04371; EC 2.7.11.24]
ACTG1 (107322234): actin, cytoplasmic 2 [K05692]
ACTB (107320606): actin, cytoplasmic 1 [K05692]
107318625: actin, cytoplasmic type 5 [K05692]
RAB11A (107318923): ras-related protein Rab-11A [K07904]
107324334: ras-related protein Rab-11A-like [K07904]
RAB11B (107325521): ras-related protein Rab-11B [K07905]
XPO1 (107310786): exportin-1 [K14290]
KPNA1 (107319004): importin subunit alpha-5 [K23940]
KPNA2 (107322273): importin subunit alpha-1 [K15043]
KPNA7 (107320728): importin subunit alpha-8 [K15043]
KPNA5 (107311803): importin subunit alpha-6 [K15042]
KPNA6 (107323857): importin subunit alpha-7 isoform X1 [K15042]
